Neuroactive ligand-receptor interaction - Tinamus guttatus (white-throated tinamou)
KEGG pathway tgt04080
Organism: Tinamus guttatus (white-throated tinamou) (Eukaryotes > Animals > Birds > Palaeognathae)
The steps and any description are KEGG's general ones. This genome's genes are matched to them by orthology.
Only part of this genome's gene assignments is listed here.
Class: Environmental Information Processing > Signaling molecules and interaction

Interactions and regulation (reference wiring, genes placed by orthology):
  Acetylcholine activates CHRM2 group (CHRM2, CHRM3, CHRM4, CHRM5).
  L-Adrenaline/L-Noradrenaline activates ADRA1A group (ADRA1A, ADRA1B, ADRA1D, ADRA2A, ADRA2C, ADRB1, ADRB2).
  Dopamine activates DRD1 group (DRD1, DRD2, DRD3, DRD4, DRD5, 104564736 [DRD5]).
  GHRL activates GHSR.
  F2 group (F2, GZMM, 104573397 [PLG], 104573400 [PLG], 104579117 [GZMA]) activates F2R group (F2R, F2RL1, F2RL2, F2RL3).
  104572573 [AVP] activates 104574203 [AVPR2].
  Anandamide/2-Arachidonoylglycerol activates CNR1/CNR2.
  2-Acetyl-1-alkyl-sn-glycero-3-phosphocholine activates PTAFR.
  CALCB/IAPP activates CALCR/CALCRL.
  UCN3 activates CRHR1/CRHR2.
  Calcitonin activates CALCR/CALCRL.
  LYPD6/LYPD6B activates CHRNA1 group (CHRNA1, CHRNA2, CHRNA3, CHRNA4, CHRNA5, CHRNA6, CHRFAM7A, CHRNA9, CHRNA10, CHRNB2, CHRNB3, CHRNB4, CHRND, CHRNG, 104578640 [CHRNA7]).
  N-Acetylaspartylglutamate activates GRIN1 group (GRIN1, GRIN2A, GRIN2B, GRIN2C, GRIN3A).
  4-Aminobutanoate activates GABRA5 group (GABRA5, GABRA1, GABRA6, GABRA3, GABRA4, GABRA2, GABRD, GABRE, GABRP, GABRR3, GABRR1, GABRR2, GABRQ, 104566094 [GABRB], 104566332 [GABRP]).
  Acetylcholine activates CHRNA1 group.
  Serotonin activates HTR1E group (HTR1E, HTR1F, HTR1B, HTR1A, HTR1D, HTR2C, HTR2A, HTR2B, HTR4, HTR5A, 104574940 [HTR7]).
  Histamine activates HRH1/104567782 [HRH2].
  NPVF activates NPFFR2.
  PMCH activates MCHR1.
  GNRH1 activates GNRHR.
  TRH activates TRHR.
  GCG activates 104578592 [GCGR].
  GCG activates GLP1R/GLP2R.
  ATP/UTP/ADP activates P2RX2 group (P2RX2, P2RX4, P2RX5, P2RX7, P2RX6).
  L-Glutamate activates GRIA1 group (GRIA1, GRIA2, GRIA3, GRIA4, GRIK1, GRIK4, GRID1, GRIN1, GRIN2A, GRIN2B, GRIN2C, GRIN3A).
  L-Aspartate activates GRIA1 group.
  L-Cysteate activates GRIA1 group.
  L-Homocysteic acid activates GRIA1 group.
  AGT activates AGTR1/AGTR2.
  NPY/104575714 [NPY] activates NPY1R group (NPY1R, NPY2R, NPY5R, GPR83, 104579955 [NPY2R], 104579771 [NPY4R], 104570952 [NPY6R]).
  FSHB/CGA activates FSHR.
  CGA activates LHCGR.
  TSHB/CGA activates TSHR.
  GPHB5 activates TSHR.
  Melatonin activates GPR50/MTNR1A/MTNR1B.
  1-Acyl-sn-glycerol 3-phosphate activates LPAR4 group (LPAR4, LPAR1, LPAR2, LPAR3).
  PTH activates PTH2R.
  ADCYAP1 activates ADCYAP1R1.
  Glycine activates GLRA1 group (GLRA1, GLRA2, GLRB, 104566280 [GLRA3]).
  beta-Alanine activates GLRA1 group.
  Taurine activates GLRA1 group.
  N-Arachidonyldopamine activates TRPV1.
  NMB/GRP activates NMBR/GRPR/BRS3.
  KNG1 activates BDKRB1/BDKRB2.
  C3 activates C3AR1.
  Bombesin activates NMBR/GRPR/BRS3.
  NTS activates NTSR1.
  PENK activates OPRD1 group (OPRD1, OPRK1, OPRM1, OPRL1).
  Morphine activates OPRD1 group.
  Endomorphin-1/Endomorphin-2 activates OPRD1 group.
  Prostaglandin E2 activates PTGER3/104570529 [PTGER2].
  Sphingosine 1-phosphate/Sphinganine 1-phosphate activates S1PR1/S1PR3/S1PR4.
  Leukotriene B4 activates 104574427 [LTB4R1].
  N-Oleoyldopamine activates TRPV1.
  Anandamide activates TRPV1.
  Porphyrin activates TSPO/TSPO2.
  Palmitoylethanolamide activates TRPV1.
  CCK activates CCKAR.
  104572574 [OXT] activates OXTR.
  SST activates SSTR1 group (SSTR1, SSTR2, SSTR3, SSTR4, SSTR5).
  Prostaglandin F2alpha activates PTGFR.
  Thromboxane A2 activates TBXA2R.
  AGT activates MAS1.
  INSL5/104570156 [RLN3] activates RXFP1/RXFP3/104569882 [RXFP2].
  L-Glutamate/L-Aspartate/L-Cysteate activates GRM1 group (GRM1, GRM2, GRM3, GRM4, GRM5, GRM7, GRM8).
  GH1 activates GHR.
  Cortisol activates NR3C1.
  Triiodothyronine/Thyroxine activates THRA/THRB.
  EDN1 activates EDNRB/104574255 [EDNRB].
  GAL activates GALR1 group (GALR1, GALR2, GALR3, 104577857 [GALR2]).
  SPX activates GALR1 group.
  TAC1 activates TACR1.
  TAC1 activates TACR2.
  Adenosine activates ADORA1 group (ADORA1, ADORA2A, ADORA2B, ADORA3).
  ATP/UTP/ADP activates P2RY2 group (P2RY2, P2RY1, P2RY4, P2RY6, LPAR6, LPAR4, P2RY14, P2RY8, P2RY13, 104565765 [LPAR6]).
  Leukotriene C4/Leukotriene D4/Leukotriene E4 activates CYSLTR1/CYSLTR2.
  4-Aminobutanoate activates GABBR1/GPR156/104567792 [GABBR].
  PRL/104576840 [PRL] activates PRLR.

Genes:
  F2 (104578858): prothrombin [K01313; EC 3.4.21.5]
  104573397: plasminogen-like [K01315; EC 3.4.21.7]
  104573400: plasminogen-like [K01315; EC 3.4.21.7]
  GZMM (104580083): granzyme M [K01319; EC 3.4.21.20]
  104579117: granzyme A-like [K01352; EC 3.4.21.78]
  KNG1 (104578046): kininogen-1 [K03898]
  F2R (104579826): coagulation factor II (thrombin) receptor [K03914]
  BDKRB1 (104568011): bradykinin receptor B1 [K03915]
  BDKRB2 (104568006): bradykinin receptor B2 [K03916]
  C3 (104568028): complement C3 [K03990]
  C5 (104575840): complement C5 [K03994]
  C3AR1 (104566516): C3a anaphylatoxin chemotactic receptor [K04009]
  CHRM2 (104575430): muscarinic acetylcholine receptor M2 [K04130]
  CHRM3 (104576796): muscarinic acetylcholine receptor M3 [K04131]
  CHRM4 (104572231): muscarinic acetylcholine receptor M4 [K04132]
  CHRM5 (104567918): muscarinic acetylcholine receptor M5 [K04133]
  ADRA1A (104569434): adrenergic receptor alpha-1A [K04135]
  ADRA1B (104577228): adrenergic receptor alpha-1B [K04136]
  ADRA1D (104572569): adrenergic receptor alpha-1D [K04137]
  ADRA2A (104570066): adrenergic receptor alpha-2A [K04138]
  ADRA2C (104575548): adrenergic receptor alpha-2C [K04140]
  ADRB1 (104576943): adrenergic receptor beta-1 [K04141]
  ADRB2 (104572064): adrenergic receptor beta-2 [K04142]
  DRD1 (104569427): dopamine receptor D1 [K04144]
  DRD2 (104574651): dopamine receptor D2 [K04145]
  DRD3 (104571920): dopamine receptor D3 [K04146]
  DRD4 (104580069): dopamine receptor D4 [K04147]
  HRH1 (104570316): histamine receptor H1 [K04149]
  104567782: octopamine receptor-like [K04150]
  HTR1E (104564662): 5-hydroxytryptamine receptor 1 [K04153]
  HTR1F (104570573): 5-hydroxytryptamine receptor 1 [K04153]
  HTR1B (104574831): 5-hydroxytryptamine receptor 1 [K04153]
  HTR1A (104575341): 5-hydroxytryptamine receptor 1 [K04153]
  HTR1D (104580434): 5-hydroxytryptamine receptor 1 [K04153]
  HTR2C (104568607): 5-hydroxytryptamine receptor 2 [K04157]
  HTR2A (104571858): 5-hydroxytryptamine receptor 2 [K04157]
  HTR2B (104577567): 5-hydroxytryptamine receptor 2 [K04157]
  HTR4 (104578173): 5-hydroxytryptamine receptor 4 [K04160]
  HTR5A (104575293): 5-hydroxytryptamine receptor 5 [K04161]
  104574940: 5-hydroxytryptamine receptor 7-like [K04163]
  AGTR1 (104576163): angiotensin II receptor type 1 [K04166]
  AGTR2 (104565056): angiotensin II receptor type 2 [K04167]
  NMBR (104566318): neuromedin B receptor [K04168]
  GRPR (104574263): gastrin-releasing peptide receptor [K04169]
  BRS3 (104565224): bombesin receptor subtype-3 [K04170]
  CCKAR (104575286): cholecystokinin A receptor [K04194]
  EDNRB (104568777): endothelin receptor type B [K04198]
  104574255: endothelin receptor type B [K04198]
  MC2R (104565829): melanocortin 2 receptor [K04200]
  MC3R (104574767): melanocortin 3 receptor [K04201]
  MC4R (104579945): melanocortin 4 receptor [K04202]
  NPY1R (104571839): neuropeptide Y receptor type 1 [K04204]
  NPY2R (104570876): neuropeptide Y receptor type 2 [K04205]
  104579955: neuropeptide Y receptor type 2 [K04205]
  104579771: neuropeptide Y receptor type 4 [K04206]
  NPY5R (104571488): neuropeptide Y receptor type 5 [K04207]
  104570952: neuropeptide Y receptor type 6 [K04208]
  GPR83 (104575479): probable G-protein coupled receptor 83 [K04210]
  NTSR1 (104580631): neurotensin receptor 1 [K04211]
  OPRD1 (104567659): delta-type opioid receptor [K04213]
  OPRK1 (104568920): kappa-type opioid receptor [K04214]
  OPRM1 (104575646): mu-type opioid receptor [K04215]
  OPRL1 (104570954): nociceptin receptor [K04216]
  SSTR1 (104566050): somatostatin receptor 1 [K04217]
  SSTR2 (104564439): somatostatin receptor 2 [K04218]
  SSTR3 (104576730): somatostatin receptor 3 [K04219]
  SSTR4 (104578861): somatostatin receptor 4 [K04220]
  SSTR5 (104569380): somatostatin receptor 5 [K04221]
  TACR1 (104570353): tachykinin receptor 1 [K04222]
  TACR2 (104577768): tachykinin receptor 2 [K04223]
  TACR3 (104571260): tachykinin receptor 3 [K04224]
  104574203: arginine vasopressin receptor 2 [K04228]
  OXTR (104577238): oxytocin receptor [K04229]
  GALR1 (104581085): galanin receptor 1 [K04230]
  GALR2 (104570987): galanin receptor 2 [K04231]
  104577857: galanin receptor 2 [K04231]
  GALR3 (104576762): galanin receptor 3 [K04232]
  F2RL1 (104565644): coagulation factor II (thrombin) receptor-like 1 [K04234]
  F2RL2 (104579824): coagulation factor II (thrombin) receptor-like 2 [K04235]
  F2RL3 (104567597): coagulation factor II (thrombin) receptor-like 3 [K04236]
  HCRTR2 (104575090): hypocretin (orexin) receptor 2 [K04239]
  FSHR (104566653): follicle stimulating hormone receptor [K04247]
  LHCGR (104565023): lutropin-choriogonadotropic hormone receptor [K04248]
  TSHR (104571531): thyrotropin receptor [K04249]
  104570529: prostaglandin E receptor 2 [K04259]
  PTGER3 (104567232): prostaglandin E receptor 3 [K04260]
  PTGFR (104570149): prostaglandin F receptor [K04262]
  TBXA2R (104574525): thromboxane A2 receptor [K04264]
  ADORA1 (104569350): adenosine receptor A1 [K04265]
  ADORA2A (104570402): adenosine receptor A2a [K04266]
  ADORA2B (104572413): adenosine receptor A2b [K04267]
  ADORA3 (104569846): adenosine receptor A3 [K04268]
  P2RY2 (104565189): P2Y purinoceptor 2 [K04269]
  P2RY1 (104581186): P2Y purinoceptor 1 [K04270]
  P2RY4 (104571434): P2Y purinoceptor 4 [K04271]
  P2RY6 (104565188): P2Y purinoceptor 6 [K04272]
  104565765: lysophosphatidic acid receptor 6 [K04273]
  LPAR6 (104579233): lysophosphatidic acid receptor 6 [K04273]
  LPAR4 (104569568): lysophosphatidic acid receptor 4 [K04275]
  CNR1 (104567630): cannabinoid receptor 1 [K04277]
  CNR2 (104577330): cannabinoid receptor 2 [K04278]
  PTAFR (104578751): platelet-activating factor receptor [K04279]
  GNRHR (104577671): gonadotropin-releasing hormone receptor [K04280]
  TRHR (104578333): thyrotropin-releasing hormone receptor [K04282]
  GHSR (104571812): growth hormone secretagogue receptor [K04284]
  GPR50 (104575184): melatonin receptor type 1A [K04285]
  MTNR1A (104578319): melatonin receptor type 1A [K04285]
  MTNR1B (104567227): melatonin receptor type 1B [K04286]
  S1PR1 (104565820): sphingosine 1-phosphate receptor 1 [K04288]
  LPAR1 (104564860): lysophosphatidic acid receptor 1 [K04289]
  S1PR3 (104580451): sphingosine 1-phosphate receptor 3 [K04290]
  LPAR2 (104574537): lysophosphatidic acid receptor 2 [K04291]
  S1PR4 (104580084): sphingosine 1-phosphate receptor 4 [K04293]
  LPAR3 (104565316): lysophosphatidic acid receptor 3 [K04294]
  104574427: leukotriene B4 receptor 1 [K04296]
  P2RY14 (104574926): P2Y purinoceptor 14 [K04299]
  MAS1 (104578192): proto-oncogene Mas [K04303]
  RXFP1 (104576693): relaxin family peptide receptor 1 [K04306]
  104569882: relaxin family peptide receptor 2 [K04307]
  MCHR1 (104575807): melanin-concentrating hormone receptor 1 [K04320]
  CYSLTR1 (104578124): cysteinyl leukotriene receptor 1 [K04322]
  CYSLTR2 (104567321): cysteinyl leukotriene receptor 2 [K04323]
  CALCR (104577162): calcitonin receptor [K04576]
  CALCRL (104571880): calcitonin receptor-like [K04577]
  CRHR1 (104568392): corticotropin releasing hormone receptor 1 [K04578]
  CRHR2 (104580008): corticotropin releasing hormone receptor 2 [K04579]
  GLP1R (104574331): glucagon-like peptide 1 receptor [K04581]
  GLP2R (104565747): glucagon-like peptide 2 receptor [K04582]
  104578592: glucagon receptor [K04583]
  PTH2R (104564639): parathyroid hormone receptor 2 [K04586]
  ADCYAP1R1 (104576154): pituitary adenylate cyclase-activating polypeptide type I receptor [K04587]
  SCTR (104580085): secretin receptor [K04588]
  GRM1 (104577169): metabotropic glutamate receptor 1 [K04603]
  GRM5 (104580979): metabotropic glutamate receptor 5 [K04604]
  GRM2 (104576708): metabotropic glutamate receptor 2 [K04605]
  GRM3 (104569911): metabotropic glutamate receptor 3 [K04606]
  GRM4 (104566628): metabotropic glutamate receptor 4 [K04607]
  GRM7 (104569946): metabotropic glutamate receptor 7 [K04609]
  GRM8 (104565836): metabotropic glutamate receptor 8 [K04610]
  GABBR1 (104565960): gamma-aminobutyric acid type B receptor [K04615]
  104567792: gamma-aminobutyric acid type B receptor [K04615]
  GPR156 (104564910): gamma-aminobutyric acid type B receptor-like [K04617]
  CHRNA1 (104565132): nicotinic acetylcholine receptor alpha-1 [K04803]
  CHRNA2 (104578164): nicotinic acetylcholine receptor alpha-2 [K04804]
  CHRNA3 (104564415): nicotinic acetylcholine receptor alpha-3 [K04805]
  CHRNA4 (104572102): nicotinic acetylcholine receptor alpha-4 [K04806]
  CHRNA5 (104564412): nicotinic acetylcholine receptor alpha-5 [K04807]
  CHRNA6 (104572784): nicotinic acetylcholine receptor alpha-6 [K04808]
  CHRFAM7A (104573602): nicotinic acetylcholine receptor alpha-7 [K04809]
  104578640: nicotinic acetylcholine receptor alpha-7 [K04809]
  CHRNA9 (104569920): nicotinic acetylcholine receptor alpha-9 [K04810]
  CHRNA10 (104578071): nicotinic acetylcholine receptor alpha-10 [K04811]
  CHRNB2 (104578300): nicotinic acetylcholine receptor beta-2 [K04813]
  CHRNB3 (104572783): nicotinic acetylcholine receptor beta-3 [K04814]
  CHRNB4 (104564411): nicotinic acetylcholine receptor beta-4 [K04815]
  CHRND (104575121): nicotinic acetylcholine receptor delta [K04816]
  CHRNG (104575119): nicotinic acetylcholine receptor gamma [K04818]
  NMUR1 (104577569): neuromedin U receptor 1 [K05052]
  NMUR2 (104581084): neuromedin U receptor 2 [K05053]
  LEPR (104574573): leptin receptor [K05062]
  GHR (104580863): growth hormone receptor [K05080]
  PRLR (104570695): prolactin receptor [K05081]
  GABRA5 (104566425): gamma-aminobutyric acid receptor subunit alpha [K05175]
  GABRA1 (104567100): gamma-aminobutyric acid receptor subunit alpha [K05175]
  GABRA6 (104567110): gamma-aminobutyric acid receptor subunit alpha [K05175]
  GABRA3 (104569787): gamma-aminobutyric acid receptor subunit alpha [K05175]
  GABRA4 (104571426): gamma-aminobutyric acid receptor subunit alpha [K05175]
  GABRA2 (104579966): gamma-aminobutyric acid receptor subunit alpha [K05175]
  104566094: gamma-aminobutyric acid receptor subunit beta-3 [K05181]
  GABRD (104577944): gamma-aminobutyric acid receptor subunit delta [K05184]
  GABRE (104569795): gamma-aminobutyric acid receptor subunit epsilon [K05185]
  104566332: gamma-aminobutyric acid receptor subunit pi [K05189]
  GABRP (104571652): gamma-aminobutyric acid receptor subunit pi [K05189]
  GABRR3 (104566974): gamma-aminobutyric acid receptor subunit rho [K05190]
  GABRR1 (104571213): gamma-aminobutyric acid receptor subunit rho [K05190]
  GABRR2 (104571214): gamma-aminobutyric acid receptor subunit rho [K05190]
  GABRQ (104569789): gamma-aminobutyric acid receptor subunit theta [K05192]
  GLRA1 (104572756): glycine receptor alpha-1 [K05193]
  GLRA2 (104568868): glycine receptor alpha-2 [K05194]
  104566280: glycine receptor alpha-3 [K05195]
  GLRB (104579020): glycine receptor beta [K05196]
  GRIA1 (104575097): glutamate receptor 1 [K05197]
  GRIA2 (104578939): glutamate receptor 2 [K05198]
  GRIA3 (104576993): glutamate receptor 3 [K05199]
  GRIA4 (104565406): glutamate receptor 4 [K05200]
  GRIK1 (104579836): glutamate receptor, ionotropic kainate 1 [K05201]
  GRIK4 (104568304): glutamate receptor, ionotropic kainate 4 [K05204]
  GRID1 (104577686): glutamate receptor delta-1 subunit [K05206]
  GRIN1 (104573342): glutamate receptor ionotropic, NMDA 1 [K05208]
  GRIN2A (104566502): glutamate receptor ionotropic, NMDA 2A [K05209]
  GRIN2B (104575937): glutamate receptor ionotropic, NMDA 2B [K05210]
  GRIN2C (104569085): glutamate receptor ionotropic, NMDA 2C [K05211]
  GRIN3A (104572198): glutamate receptor ionotropic, NMDA 3A [K05213]
  P2RX2 (104568206): P2X purinoceptor 2 [K05216]
  P2RX4 (104567205): P2X purinoceptor 4 [K05218]
  P2RX5 (104577506): P2X purinoceptor 5 [K05219]
  P2RX7 (104567204): P2X purinoceptor 7 [K05220]
  P2RX6 (104568211): P2X purinoceptor 6 [K05221]
  TRPV1 (104577504): transient receptor potential cation channel subfamily V member 1 [K05222]
  NMB (104580191): neuromedin B [K05223]
  GRP (104571648): gastrin-releasing peptide [K05224]
  CCK (104580754): cholecystokinin [K05226]
  PMCH (104567466): pro-melanin-concentrating hormone [K05229]
  NPY (104574802): pro-neuropeptide Y [K05232]
  104575714: pancreatic hormone-like [K05232]
  NTS (104568408): neurotensin [K05235]
  SST (104576967): somatostatin [K05237]
  TAC1 (104566365): tachykinin 1 [K05239]
  104572573: arginine vasopressin [K05242]
  104572574: oxytocin-neurophysin 1 [K05243]
  GAL (104574714): galanin [K05244]
  UTS2 (104568190): urotensin 2 [K05248]
  FSHB (104579043): follitropin subunit beta [K05250]
  TSHB (104581246): thyrotropin subunit beta [K05251]
  GNRH1 (104569440): gonadotropin-releasing hormone [K05252]
  TRH (104567271): thyrotropin-releasing hormone [K05253]
  GHRL (104571461): ghrelin [K05254]
  UCN3 (104571051): urocortin 2/3 [K05257]
  GIP (104576629): gastric inhibitory polypeptide [K05258]
  GCG (104581225): glucagon [K05259]
  PTH (104565148): parathyroid hormone [K05261]
  ADCYAP1 (104570577): pituitary adenylate cyclase-activating polypeptide [K05262]
  VIP (104567273): vasoactive intestinal peptide [K05264]
  MLN (104566620): motilin [K05265]
  NPBWR1 (104568921): neuropeptides B/W receptor 1 [K05268]
  PRLH (104580752): prolactin-releasing peptide [K05269]
  GH1 (104580306): growth hormone [K05438]
  PRL (104565282): prolactin [K05439]
  104576840: prolactin [K05439]
  THRA (104576376): glutamine-rich protein 2-like [K05547]
  TSPO (104568884): translocator protein [K05770]
  TSPO2 (104570758): translocator protein 2 [K05770]
  NR3C1 (104565844): glucocorticoid receptor [K05771]
  104564736: dopamine receptor D5 [K05840]
  DRD5 (104580200): dopamine receptor D5 [K05840]
  IAPP (104573734): islet amyloid polypeptide [K08039]
  THRB (104566462): thyroid hormone receptor beta [K08362]
  NPFFR2 (104577370): neuropeptide FF receptor 2 [K08375]
  NPBWR2 (104568719): neuropeptides B/W receptor 2 [K08377]
  P2RY8 (104570663): P2Y purinoceptor 8 [K08386]
  P2RY13 (104573741): P2Y purinoceptor 13 [K08388]
  RXFP3 (104578691): relaxin family peptide receptor 3 [K08397]
  CGA (104564661): glycoprotein hormones alpha chain [K08522]
  AGT (104573654): angiotensinogen [K09821]
  CALCB (104578015): calcitonin [K12332]
  EDN1 (104573866): endothelin-1 [K16366]
  PENK (104571460): proenkephalin-A [K18832]
  104570156: relaxin 3 [K22000]
  INSL5 (104578004): insulin-like 5 [K22001]
  UTS2B (104580432): urotensin-2B [K24267]
  LYPD6 (104569155): Ly-6/uPAR domain-containing protein 6 [K25367]
  LYPD6B (104569154): Ly-6/uPAR domain-containing protein 6B [K25368]
  GPHB5 (104571078): glycoprotein hormone beta-5 [K25484]
  NPS (104569473): neuropeptide S [K25691]
  NPVF (104573154): pro-FMRFamide-related neuropeptide VF [K25692]
  SPX (104572879): spexin [K25694]
  OGFRL1 (104565333): opioid growth factor receptor [K27951]
  OGFR (104580638): opioid growth factor receptor [K27951]
